Organism: Listeria welshimeri serovar 6b str. SLCC5334. Proteins placed by automatic annotation (unreviewed entries).

Other members. Genes: mvk (lwe0011, A0AEJ7), lwe0013 (A0AEJ9)

Pathway: isopentenyl diphosphate biosynthesis via mevalonate pathway (isoprenoid biosynthesis) in Listeria welshimeri serovar 6b str. SLCC5334.
